Multi-process regulation > UPR (Unfolded Protein Response) signalling
Brassica oleracea, MapMan bin assignment (PLAZA 5.0)

Identifier: 27.11
Parent bin: Multi-process regulation
Child terms with annotated genes: Multi-process regulation > UPR (Unfolded Protein Response) signalling > IRE1-bZIP60 pathway (15); Multi-process regulation > UPR (Unfolded Protein Response) signalling > S1P/S2P-bZIP17/28 pathway (8)

Multi-process regulation > UPR (Unfolded Protein Response) signalling > IRE1-bZIP60 pathway (15):
BolC1t01863H, BolC4t24092H, BolC5t29488H, BolC8t47771H, BolC3t19887H, BolC7t43495H, BolC9t55709H, BolC2t11827H, BolC7t43777H, BolC3t18103H, BolC7t44534H, BolC7t44865H, BolC7t45832H, BolC9t55307H, BolC2t10763H

Multi-process regulation > UPR (Unfolded Protein Response) signalling > S1P/S2P-bZIP17/28 pathway (8):
BolC1t01391H BolC1t01505H BolC1t05352H BolC3t13584H BolC3t18705H BolC4t21881H BolC4t25216H BolC4t28375H
